Organism: Pseudarcicella hirudinis. Proteins placed by automatic annotation (unreviewed entries).

Sub-pathway: pyridoxine 5'-phosphate from D-erythrose 4-phosphate
Step 5 of 5: pyridoxine 5'-phosphate synthase (EC 2.6.99.2). Genes: pdxJ (SAMN04515674_11512, A0A1I5XJI6)
  3-amino-2-oxopropyl phosphate + 1-deoxy-D-xylulose 5-phosphate = pyridoxine 5'-phosphate + phosphate + 2 H2O + H(+) [RHEA:15265]

Pathway: pyridoxine 5'-phosphate biosynthesis (cofactor biosynthesis) in Pseudarcicella hirudinis.
